Nutrient uptake > metal homeostasis > iron > regulation > iron homeostasis regulator (POPEYE)
Beta vulgaris, MapMan bin assignment (PLAZA 5.0)

Identifier: 25.4.2.1.4
Parent bin: Nutrient uptake > metal homeostasis > iron > regulation

Genes assigned to this bin (2):
- EL10Ac7g16410
- EL10Ac9g21441
